Butanoate metabolism - Actinoalloteichus caeruleus
KEGG pathway acau00650
Organism: Actinoalloteichus caeruleus (Prokaryotes > Bacteria > Actinomycetota > Actinoalloteichus)
Genes are placed on KEGG's reference pathway by orthology. The organism may not use every step.
Only part of this genome's gene assignments is listed here.
Class: Metabolism > Carbohydrate metabolism

Reactions:
* Acetyl-CoA <=> Acetoacetyl-CoA. 2 Acetyl-CoA <=> CoA + Acetoacetyl-CoA (R00238, EC 2.3.1.9). Catalysed by acetyl-CoA C-acetyltransferase: ACOJVX_21570.
* L-Glutamate => 4-Aminobutanoate. L-Glutamate <=> 4-Aminobutanoate + CO2 (R00261, EC 4.1.1.15). Catalysed by glutamate decarboxylase: ACOJVX_16050.
* Succinate <=> Fumarate. Quinone + Succinate <=> Hydroquinone + Fumarate (R02164, EC 1.3.5.1). Catalysed by succinate dehydrogenase flavoprotein subunit: ACOJVX_07930; succinate dehydrogenase iron-sulfur subunit: ACOJVX_07935.
* Pyruvate => (S)-2-Acetolactate. (S)-2-Acetolactate + CO2 <=> 2 Pyruvate (R00226, EC 2.2.1.6). Catalysed by acetolactate synthase I/III small subunit: ilvN (ACOJVX_04565).
* Crotonoyl-CoA <=> (S)-3-Hydroxybutanoyl-CoA. (S)-3-Hydroxybutanoyl-CoA <=> Crotonoyl-CoA + H2O (R03026, EC 4.2.1.17). Catalysed by enoyl-CoA hydratase: ACOJVX_10970.
